A KEGG organism pathway
Organism: Hyphomicrobium denitrificans ATCC 51888 (Prokaryotes > Bacteria > Alphaproteobacteria > Hyphomicrobium)
Derived from the reference map by orthology, which does not show that the pathway is active here.

Reactions:
L-Glutamate => L-Glutamyl 5-phosphate. ATP + L-Glutamate <=> ADP + L-Glutamyl 5-phosphate (R00239, EC 2.7.2.11). Catalysed by glutamate 5-kinase: Hden_0206.
L-Glutamyl 5-phosphate => L-Glutamate 5-semialdehyde. L-Glutamate 5-semialdehyde + Orthophosphate + NADP+ <=> L-Glutamyl 5-phosphate + NADPH + H+ (R03313, EC 1.2.1.41). Catalysed by glutamate-5-semialdehyde dehydrogenase: Hden_0207.

Name of this pathway: Carbapenem biosynthesis - Hyphomicrobium denitrificans ATCC 51888
KEGG pathway hdn00332
Class: Metabolism > Biosynthesis of other secondary metabolites

Carbapenems are broad-spectrum beta-lactam antibiotics, which are often considered as the antibiotics of last resort. A naturally occurring carbapenem, thienamycin, was first discovered in Streptomyces cattleya. This diagram shows how a simple carbapenem, carbapenem-3-carboxylate, is synthesized from malonyl-CoA and pyrroline-5-carboxylate. For structurally complex carbapenems, such as thienamycin, olivanic acid, epi-thienamycin and carbapenems of the OA-6129 group, uncertainty remains about the mechanism and timing for the inversion of the C-5 carbapenam bridgehead, the desaturation of the C-2/C-3 bond and the attachment of the C-2 and C-6 side chains.
